Organism: Solanum tuberosum
Source: MapMan bin assignment (Mercator4 v7, UniTato) (part 19 of 25)

Annotated, continued:
Soltu.DM.09G003890, Soltu.DM.09G003900, Soltu.DM.09G003910, Soltu.DM.09G003920, Soltu.DM.09G003940, Soltu.DM.09G003950, Soltu.DM.09G003960, Soltu.DM.09G003990, Soltu.DM.09G004000, Soltu.DM.09G004010, Soltu.DM.09G004060, Soltu.DM.09G004070, Soltu.DM.09G004080, Soltu.DM.09G004120, Soltu.DM.09G004130, Soltu.DM.09G004140, Soltu.DM.09G004150, Soltu.DM.09G004160, Soltu.DM.09G004170, Soltu.DM.09G004180, Soltu.DM.09G004260, Soltu.DM.09G004300, Soltu.DM.09G004310, Soltu.DM.09G004350, Soltu.DM.09G004360,
Soltu.DM.09G004420, Soltu.DM.09G004430, Soltu.DM.09G004440, Soltu.DM.09G004450, Soltu.DM.09G004550, Soltu.DM.09G004570, Soltu.DM.09G004600, Soltu.DM.09G004630, Soltu.DM.09G004650, Soltu.DM.09G004670, Soltu.DM.09G004740, Soltu.DM.09G004750, Soltu.DM.09G004760, Soltu.DM.09G004770, Soltu.DM.09G004780, Soltu.DM.09G004790, Soltu.DM.09G004800, Soltu.DM.09G004810, Soltu.DM.09G004820, Soltu.DM.09G004830, Soltu.DM.09G004840, Soltu.DM.09G004850, Soltu.DM.09G004860, Soltu.DM.09G004870, Soltu.DM.09G004890,
Soltu.DM.09G004910, Soltu.DM.09G004930, Soltu.DM.09G004940, Soltu.DM.09G004950, Soltu.DM.09G004980, Soltu.DM.09G004990, Soltu.DM.09G005000, Soltu.DM.09G005010, Soltu.DM.09G005030, Soltu.DM.09G005040, Soltu.DM.09G005050, Soltu.DM.09G005100, Soltu.DM.09G005120, Soltu.DM.09G005130, Soltu.DM.09G005180, Soltu.DM.09G005220, Soltu.DM.09G005240, Soltu.DM.09G005250, Soltu.DM.09G005260, Soltu.DM.09G005290, Soltu.DM.09G005300, Soltu.DM.09G005310, Soltu.DM.09G005330, Soltu.DM.09G005390, Soltu.DM.09G005420,
Soltu.DM.09G005430, Soltu.DM.09G005470, Soltu.DM.09G005480, Soltu.DM.09G005490, Soltu.DM.09G005520, Soltu.DM.09G005610, Soltu.DM.09G005640, Soltu.DM.09G005650, Soltu.DM.09G005660, Soltu.DM.09G005670, Soltu.DM.09G005760, Soltu.DM.09G005770, Soltu.DM.09G005780, Soltu.DM.09G005790, Soltu.DM.09G005840, Soltu.DM.09G005850, Soltu.DM.09G005910, Soltu.DM.09G005940, Soltu.DM.09G005950, Soltu.DM.09G005960, Soltu.DM.09G005990, Soltu.DM.09G006010, Soltu.DM.09G006020, Soltu.DM.09G006050, Soltu.DM.09G006070,
Soltu.DM.09G006140, Soltu.DM.09G006150, Soltu.DM.09G006200, Soltu.DM.09G006210, Soltu.DM.09G006220, Soltu.DM.09G006230, Soltu.DM.09G006240, Soltu.DM.09G006250, Soltu.DM.09G006310, Soltu.DM.09G006330, Soltu.DM.09G006360, Soltu.DM.09G006370, Soltu.DM.09G006380, Soltu.DM.09G006390, Soltu.DM.09G006400, Soltu.DM.09G006410, Soltu.DM.09G006420, Soltu.DM.09G006430, Soltu.DM.09G006470, Soltu.DM.09G006480, Soltu.DM.09G006550, Soltu.DM.09G006590, Soltu.DM.09G006600, Soltu.DM.09G006610, Soltu.DM.09G006630,
Soltu.DM.09G006650, Soltu.DM.09G006660, Soltu.DM.09G006700, Soltu.DM.09G006710, Soltu.DM.09G006720, Soltu.DM.09G006760, Soltu.DM.09G006770, Soltu.DM.09G006780, Soltu.DM.09G006790, Soltu.DM.09G006840, Soltu.DM.09G006850, Soltu.DM.09G006880, Soltu.DM.09G006900, Soltu.DM.09G006910, Soltu.DM.09G006920, Soltu.DM.09G006930, Soltu.DM.09G006940, Soltu.DM.09G006950, Soltu.DM.09G006960, Soltu.DM.09G006970, Soltu.DM.09G006980, Soltu.DM.09G006990, Soltu.DM.09G007010, Soltu.DM.09G007040, Soltu.DM.09G007050,
Soltu.DM.09G007080, Soltu.DM.09G007090, Soltu.DM.09G007110, Soltu.DM.09G007120, Soltu.DM.09G007170, Soltu.DM.09G007180, Soltu.DM.09G007190, Soltu.DM.09G007210, Soltu.DM.09G007230, Soltu.DM.09G007240, Soltu.DM.09G007260, Soltu.DM.09G007320, Soltu.DM.09G007330, Soltu.DM.09G007350, Soltu.DM.09G007360, Soltu.DM.09G007370, Soltu.DM.09G007410, Soltu.DM.09G007420, Soltu.DM.09G007430, Soltu.DM.09G007450, Soltu.DM.09G007460, Soltu.DM.09G007490, Soltu.DM.09G007500, Soltu.DM.09G007510, Soltu.DM.09G007520,
Soltu.DM.09G007530, Soltu.DM.09G007540, Soltu.DM.09G007550, Soltu.DM.09G007560, Soltu.DM.09G007570, Soltu.DM.09G007610, Soltu.DM.09G007630, Soltu.DM.09G007640, Soltu.DM.09G007670, Soltu.DM.09G007680, Soltu.DM.09G007690, Soltu.DM.09G007700, Soltu.DM.09G007710, Soltu.DM.09G007730, Soltu.DM.09G007740, Soltu.DM.09G007750, Soltu.DM.09G007760, Soltu.DM.09G007770, Soltu.DM.09G007780, Soltu.DM.09G007790, Soltu.DM.09G007810, Soltu.DM.09G007820, Soltu.DM.09G007830, Soltu.DM.09G007840, Soltu.DM.09G007850,
Soltu.DM.09G007860, Soltu.DM.09G007870, Soltu.DM.09G007880, Soltu.DM.09G007890, Soltu.DM.09G007900, Soltu.DM.09G007910, Soltu.DM.09G007940, Soltu.DM.09G007980, Soltu.DM.09G007990, Soltu.DM.09G008000, Soltu.DM.09G008010, Soltu.DM.09G008030, Soltu.DM.09G008050, Soltu.DM.09G008060, Soltu.DM.09G008080, Soltu.DM.09G008100, Soltu.DM.09G008120, Soltu.DM.09G008140, Soltu.DM.09G008160, Soltu.DM.09G008170, Soltu.DM.09G008190, Soltu.DM.09G008200, Soltu.DM.09G008240, Soltu.DM.09G008250, Soltu.DM.09G008260,
Soltu.DM.09G008270, Soltu.DM.09G008290, Soltu.DM.09G008310, Soltu.DM.09G008320, Soltu.DM.09G008380, Soltu.DM.09G008390, Soltu.DM.09G008410, Soltu.DM.09G008420, Soltu.DM.09G008430, Soltu.DM.09G008440, Soltu.DM.09G008460, Soltu.DM.09G008480, Soltu.DM.09G008490, Soltu.DM.09G008520, Soltu.DM.09G008530, Soltu.DM.09G008540, Soltu.DM.09G008550, Soltu.DM.09G008560, Soltu.DM.09G008570, Soltu.DM.09G008580, Soltu.DM.09G008600, Soltu.DM.09G008610, Soltu.DM.09G008620, Soltu.DM.09G008640, Soltu.DM.09G008650,
Soltu.DM.09G008660, Soltu.DM.09G008680, Soltu.DM.09G008730, Soltu.DM.09G008740, Soltu.DM.09G008750, Soltu.DM.09G008760, Soltu.DM.09G008770, Soltu.DM.09G008780, Soltu.DM.09G008790, Soltu.DM.09G008800, Soltu.DM.09G008810, Soltu.DM.09G008830, Soltu.DM.09G008840, Soltu.DM.09G008850, Soltu.DM.09G008860, Soltu.DM.09G008870, Soltu.DM.09G008880, Soltu.DM.09G008890, Soltu.DM.09G008900, Soltu.DM.09G008930, Soltu.DM.09G008940, Soltu.DM.09G008950, Soltu.DM.09G009010, Soltu.DM.09G009020, Soltu.DM.09G009030,
Soltu.DM.09G009040, Soltu.DM.09G009060, Soltu.DM.09G009080, Soltu.DM.09G009090, Soltu.DM.09G009110, Soltu.DM.09G009120, Soltu.DM.09G009140, Soltu.DM.09G009150, Soltu.DM.09G009160, Soltu.DM.09G009170, Soltu.DM.09G009190, Soltu.DM.09G009200, Soltu.DM.09G009210, Soltu.DM.09G009240, Soltu.DM.09G009250, Soltu.DM.09G009270, Soltu.DM.09G009310, Soltu.DM.09G009330, Soltu.DM.09G009340, Soltu.DM.09G009350, Soltu.DM.09G009360, Soltu.DM.09G009370, Soltu.DM.09G009390, Soltu.DM.09G009400, Soltu.DM.09G009410,
Soltu.DM.09G009420, Soltu.DM.09G009480, Soltu.DM.09G009510, Soltu.DM.09G009520, Soltu.DM.09G009530, Soltu.DM.09G009540, Soltu.DM.09G009550, Soltu.DM.09G009560, Soltu.DM.09G009570, Soltu.DM.09G009580, Soltu.DM.09G009600, Soltu.DM.09G009610, Soltu.DM.09G009630, Soltu.DM.09G009640, Soltu.DM.09G009650, Soltu.DM.09G009660, Soltu.DM.09G009670, Soltu.DM.09G009680, Soltu.DM.09G009700, Soltu.DM.09G009710, Soltu.DM.09G009720, Soltu.DM.09G009730, Soltu.DM.09G009740, Soltu.DM.09G009750, Soltu.DM.09G009780,
Soltu.DM.09G009790, Soltu.DM.09G009800, Soltu.DM.09G009810, Soltu.DM.09G009820, Soltu.DM.09G009830, Soltu.DM.09G009840, Soltu.DM.09G009850, Soltu.DM.09G009870, Soltu.DM.09G009880, Soltu.DM.09G009890, Soltu.DM.09G009910, Soltu.DM.09G009930, Soltu.DM.09G009940, Soltu.DM.09G009950, Soltu.DM.09G009960, Soltu.DM.09G009970, Soltu.DM.09G009980, Soltu.DM.09G010000, Soltu.DM.09G010010, Soltu.DM.09G010020, Soltu.DM.09G010030, Soltu.DM.09G010040, Soltu.DM.09G010060, Soltu.DM.09G010090, Soltu.DM.09G010110,
Soltu.DM.09G010120, Soltu.DM.09G010130, Soltu.DM.09G010140, Soltu.DM.09G010170, Soltu.DM.09G010180, Soltu.DM.09G010190, Soltu.DM.09G010200, Soltu.DM.09G010210, Soltu.DM.09G010220, Soltu.DM.09G010230, Soltu.DM.09G010240, Soltu.DM.09G010250, Soltu.DM.09G010260, Soltu.DM.09G010270, Soltu.DM.09G010280, Soltu.DM.09G010300, Soltu.DM.09G010310, Soltu.DM.09G010320, Soltu.DM.09G010340, Soltu.DM.09G010350, Soltu.DM.09G010360, Soltu.DM.09G010380, Soltu.DM.09G010390, Soltu.DM.09G010400, Soltu.DM.09G010410,
Soltu.DM.09G010430, Soltu.DM.09G010440, Soltu.DM.09G010460, Soltu.DM.09G010470, Soltu.DM.09G010480, Soltu.DM.09G010490, Soltu.DM.09G010500, Soltu.DM.09G010510, Soltu.DM.09G010520, Soltu.DM.09G010530, Soltu.DM.09G010540, Soltu.DM.09G010550, Soltu.DM.09G010590, Soltu.DM.09G010600, Soltu.DM.09G010610, Soltu.DM.09G010620, Soltu.DM.09G010630, Soltu.DM.09G010640, Soltu.DM.09G010650, Soltu.DM.09G010660, Soltu.DM.09G010670, Soltu.DM.09G010690, Soltu.DM.09G010730, Soltu.DM.09G010740, Soltu.DM.09G010750,
Soltu.DM.09G010760, Soltu.DM.09G010780, Soltu.DM.09G010790, Soltu.DM.09G010800, Soltu.DM.09G010810, Soltu.DM.09G010820, Soltu.DM.09G010830, Soltu.DM.09G010840, Soltu.DM.09G010850, Soltu.DM.09G010860, Soltu.DM.09G010870, Soltu.DM.09G010890, Soltu.DM.09G010900, Soltu.DM.09G010910, Soltu.DM.09G010920, Soltu.DM.09G010930, Soltu.DM.09G010940, Soltu.DM.09G010950, Soltu.DM.09G010960, Soltu.DM.09G010970, Soltu.DM.09G010990, Soltu.DM.09G011000, Soltu.DM.09G011010, Soltu.DM.09G011020, Soltu.DM.09G011030,
Soltu.DM.09G011040, Soltu.DM.09G011050, Soltu.DM.09G011060, Soltu.DM.09G011070, Soltu.DM.09G011080, Soltu.DM.09G011090, Soltu.DM.09G011100, Soltu.DM.09G011150, Soltu.DM.09G011160, Soltu.DM.09G011170, Soltu.DM.09G011180, Soltu.DM.09G011190, Soltu.DM.09G011200, Soltu.DM.09G011230, Soltu.DM.09G011240, Soltu.DM.09G011250, Soltu.DM.09G011260, Soltu.DM.09G011270, Soltu.DM.09G011280, Soltu.DM.09G011320, Soltu.DM.09G011330, Soltu.DM.09G011340, Soltu.DM.09G011350, Soltu.DM.09G011370, Soltu.DM.09G011380,
Soltu.DM.09G011390, Soltu.DM.09G011400, Soltu.DM.09G011410, Soltu.DM.09G011420, Soltu.DM.09G011430, Soltu.DM.09G011440, Soltu.DM.09G011450, Soltu.DM.09G011460, Soltu.DM.09G011470, Soltu.DM.09G011480, Soltu.DM.09G011490, Soltu.DM.09G011500, Soltu.DM.09G011510, Soltu.DM.09G011520, Soltu.DM.09G011530, Soltu.DM.09G011540, Soltu.DM.09G011550, Soltu.DM.09G011560, Soltu.DM.09G011600, Soltu.DM.09G011610, Soltu.DM.09G011620, Soltu.DM.09G011630, Soltu.DM.09G011640, Soltu.DM.09G011650, Soltu.DM.09G011660,
Soltu.DM.09G011670, Soltu.DM.09G011680, Soltu.DM.09G011690, Soltu.DM.09G011710, Soltu.DM.09G011740, Soltu.DM.09G011750, Soltu.DM.09G011760, Soltu.DM.09G011770, Soltu.DM.09G011780, Soltu.DM.09G011790, Soltu.DM.09G011800, Soltu.DM.09G011810, Soltu.DM.09G011820, Soltu.DM.09G011830, Soltu.DM.09G011840, Soltu.DM.09G011850, Soltu.DM.09G011860, Soltu.DM.09G011870, Soltu.DM.09G011880, Soltu.DM.09G011890, Soltu.DM.09G011900, Soltu.DM.09G011910, Soltu.DM.09G011920, Soltu.DM.09G011930, Soltu.DM.09G011940,
Soltu.DM.09G011950, Soltu.DM.09G011960, Soltu.DM.09G011970, Soltu.DM.09G011980, Soltu.DM.09G011990, Soltu.DM.09G012000, Soltu.DM.09G012010, Soltu.DM.09G012020, Soltu.DM.09G012030, Soltu.DM.09G012040, Soltu.DM.09G012050, Soltu.DM.09G012060, Soltu.DM.09G012070, Soltu.DM.09G012080, Soltu.DM.09G012090, Soltu.DM.09G012100, Soltu.DM.09G012110, Soltu.DM.09G012120, Soltu.DM.09G012130, Soltu.DM.09G012140, Soltu.DM.09G012160, Soltu.DM.09G012170, Soltu.DM.09G012180, Soltu.DM.09G012190, Soltu.DM.09G012200,
Soltu.DM.09G012210, Soltu.DM.09G012220, Soltu.DM.09G012230, Soltu.DM.09G012250, Soltu.DM.09G012260, Soltu.DM.09G012270, Soltu.DM.09G012280, Soltu.DM.09G012300, Soltu.DM.09G012310, Soltu.DM.09G012320, Soltu.DM.09G012330, Soltu.DM.09G012340, Soltu.DM.09G012350, Soltu.DM.09G012360, Soltu.DM.09G012370, Soltu.DM.09G012390, Soltu.DM.09G012400, Soltu.DM.09G012410, Soltu.DM.09G012420, Soltu.DM.09G012430, Soltu.DM.09G012440, Soltu.DM.09G012450, Soltu.DM.09G012460, Soltu.DM.09G012470, Soltu.DM.09G012480,
Soltu.DM.09G012490, Soltu.DM.09G012500, Soltu.DM.09G012510, Soltu.DM.09G012530, Soltu.DM.09G012540, Soltu.DM.09G012550, Soltu.DM.09G012560, Soltu.DM.09G012570, Soltu.DM.09G012580, Soltu.DM.09G012590, Soltu.DM.09G012600, Soltu.DM.09G012610, Soltu.DM.09G012620, Soltu.DM.09G012630, Soltu.DM.09G012640, Soltu.DM.09G012650, Soltu.DM.09G012660, Soltu.DM.09G012670, Soltu.DM.09G012680, Soltu.DM.09G012690, Soltu.DM.09G012700, Soltu.DM.09G012710, Soltu.DM.09G012720, Soltu.DM.09G012730, Soltu.DM.09G012740,
Soltu.DM.09G012750, Soltu.DM.09G012760, Soltu.DM.09G012770, Soltu.DM.09G012780, Soltu.DM.09G012790, Soltu.DM.09G012810, Soltu.DM.09G012820, Soltu.DM.09G012840, Soltu.DM.09G012850, Soltu.DM.09G012870, Soltu.DM.09G012880, Soltu.DM.09G012890, Soltu.DM.09G012900, Soltu.DM.09G012920, Soltu.DM.09G012930, Soltu.DM.09G012940, Soltu.DM.09G012950, Soltu.DM.09G012960, Soltu.DM.09G012970, Soltu.DM.09G012990, Soltu.DM.09G013000, Soltu.DM.09G013040, Soltu.DM.09G013050, Soltu.DM.09G013060, Soltu.DM.09G013080,
Soltu.DM.09G013090, Soltu.DM.09G013100, Soltu.DM.09G013110, Soltu.DM.09G013120, Soltu.DM.09G013130, Soltu.DM.09G013140, Soltu.DM.09G013150, Soltu.DM.09G013170, Soltu.DM.09G013180, Soltu.DM.09G013190, Soltu.DM.09G013200, Soltu.DM.09G013220, Soltu.DM.09G013240, Soltu.DM.09G013250, Soltu.DM.09G013260, Soltu.DM.09G013270, Soltu.DM.09G013280, Soltu.DM.09G013290, Soltu.DM.09G013300, Soltu.DM.09G013310, Soltu.DM.09G013320, Soltu.DM.09G013330, Soltu.DM.09G013340, Soltu.DM.09G013350, Soltu.DM.09G013360,
Soltu.DM.09G013370, Soltu.DM.09G013390, Soltu.DM.09G013400, Soltu.DM.09G013410, Soltu.DM.09G013420, Soltu.DM.09G013430, Soltu.DM.09G013460, Soltu.DM.09G013470, Soltu.DM.09G013480, Soltu.DM.09G013490, Soltu.DM.09G013500, Soltu.DM.09G013520, Soltu.DM.09G013530, Soltu.DM.09G013540, Soltu.DM.09G013550, Soltu.DM.09G013560, Soltu.DM.09G013570, Soltu.DM.09G013600, Soltu.DM.09G013610, Soltu.DM.09G013620, Soltu.DM.09G013630, Soltu.DM.09G013670, Soltu.DM.09G013680, Soltu.DM.09G013700, Soltu.DM.09G013710,
Soltu.DM.09G013720, Soltu.DM.09G013730, Soltu.DM.09G013740, Soltu.DM.09G013750, Soltu.DM.09G013760, Soltu.DM.09G013770, Soltu.DM.09G013780, Soltu.DM.09G013810, Soltu.DM.09G013820, Soltu.DM.09G013830, Soltu.DM.09G013840, Soltu.DM.09G013850, Soltu.DM.09G013860, Soltu.DM.09G013870, Soltu.DM.09G013880, Soltu.DM.09G013890, Soltu.DM.09G013900, Soltu.DM.09G013920, Soltu.DM.09G013930, Soltu.DM.09G013950, Soltu.DM.09G013970, Soltu.DM.09G013980, Soltu.DM.09G013990, Soltu.DM.09G014000, Soltu.DM.09G014010,
Soltu.DM.09G014020, Soltu.DM.09G014030, Soltu.DM.09G014040, Soltu.DM.09G014050, Soltu.DM.09G014060, Soltu.DM.09G014110, Soltu.DM.09G014120, Soltu.DM.09G014130, Soltu.DM.09G014170, Soltu.DM.09G014190, Soltu.DM.09G014200, Soltu.DM.09G014210, Soltu.DM.09G014220, Soltu.DM.09G014230, Soltu.DM.09G014240, Soltu.DM.09G014250, Soltu.DM.09G014260, Soltu.DM.09G014270, Soltu.DM.09G014280, Soltu.DM.09G014300, Soltu.DM.09G014310, Soltu.DM.09G014320, Soltu.DM.09G014330, Soltu.DM.09G014340, Soltu.DM.09G014350,
Soltu.DM.09G014360, Soltu.DM.09G014370, Soltu.DM.09G014390, Soltu.DM.09G014400, Soltu.DM.09G014410, Soltu.DM.09G014420, Soltu.DM.09G014430, Soltu.DM.09G014440, Soltu.DM.09G014450, Soltu.DM.09G014460, Soltu.DM.09G014470, Soltu.DM.09G014480, Soltu.DM.09G014500, Soltu.DM.09G014510, Soltu.DM.09G014540, Soltu.DM.09G014550, Soltu.DM.09G014560, Soltu.DM.09G014580, Soltu.DM.09G014600, Soltu.DM.09G014610, Soltu.DM.09G014620, Soltu.DM.09G014630, Soltu.DM.09G014640, Soltu.DM.09G014650, Soltu.DM.09G014660,
Soltu.DM.09G014680, Soltu.DM.09G014690, Soltu.DM.09G014710, Soltu.DM.09G014720, Soltu.DM.09G014730, Soltu.DM.09G014760, Soltu.DM.09G014770, Soltu.DM.09G014780, Soltu.DM.09G014790, Soltu.DM.09G014800, Soltu.DM.09G014810, Soltu.DM.09G014820, Soltu.DM.09G014830, Soltu.DM.09G014840, Soltu.DM.09G014850, Soltu.DM.09G014870, Soltu.DM.09G014880, Soltu.DM.09G014890, Soltu.DM.09G014900, Soltu.DM.09G014910, Soltu.DM.09G014920, Soltu.DM.09G014930, Soltu.DM.09G014940, Soltu.DM.09G014950, Soltu.DM.09G014960,
Soltu.DM.09G014980, Soltu.DM.09G014990, Soltu.DM.09G015000, Soltu.DM.09G015010, Soltu.DM.09G015020, Soltu.DM.09G015030, Soltu.DM.09G015040, Soltu.DM.09G015050, Soltu.DM.09G015060, Soltu.DM.09G015070, Soltu.DM.09G015080, Soltu.DM.09G015090, Soltu.DM.09G015100, Soltu.DM.09G015120, Soltu.DM.09G015130, Soltu.DM.09G015140, Soltu.DM.09G015160, Soltu.DM.09G015180, Soltu.DM.09G015200, Soltu.DM.09G015210, Soltu.DM.09G015220, Soltu.DM.09G015230, Soltu.DM.09G015240, Soltu.DM.09G015250, Soltu.DM.09G015260,
Soltu.DM.09G015270, Soltu.DM.09G015280, Soltu.DM.09G015290, Soltu.DM.09G015300, Soltu.DM.09G015310, Soltu.DM.09G015320, Soltu.DM.09G015330, Soltu.DM.09G015340, Soltu.DM.09G015350, Soltu.DM.09G015360, Soltu.DM.09G015380, Soltu.DM.09G015390, Soltu.DM.09G015400, Soltu.DM.09G015410, Soltu.DM.09G015420, Soltu.DM.09G015430, Soltu.DM.09G015440, Soltu.DM.09G015450, Soltu.DM.09G015460, Soltu.DM.09G015470, Soltu.DM.09G015480, Soltu.DM.09G015490, Soltu.DM.09G015510, Soltu.DM.09G015520, Soltu.DM.09G015530,
Soltu.DM.09G015540, Soltu.DM.09G015560, Soltu.DM.09G015570, Soltu.DM.09G015580, Soltu.DM.09G015590, Soltu.DM.09G015600, Soltu.DM.09G015610, Soltu.DM.09G015620, Soltu.DM.09G015630, Soltu.DM.09G015640, Soltu.DM.09G015650, Soltu.DM.09G015670, Soltu.DM.09G015710, Soltu.DM.09G015720, Soltu.DM.09G015740, Soltu.DM.09G015750, Soltu.DM.09G015760, Soltu.DM.09G015770, Soltu.DM.09G015780, Soltu.DM.09G015790, Soltu.DM.09G015800, Soltu.DM.09G015810, Soltu.DM.09G015820, Soltu.DM.09G015830, Soltu.DM.09G015840,
Soltu.DM.09G015850, Soltu.DM.09G015860, Soltu.DM.09G015870, Soltu.DM.09G015880, Soltu.DM.09G015890, Soltu.DM.09G015900, Soltu.DM.09G015910, Soltu.DM.09G015920, Soltu.DM.09G015930, Soltu.DM.09G015950, Soltu.DM.09G015960, Soltu.DM.09G015970, Soltu.DM.09G015980, Soltu.DM.09G015990, Soltu.DM.09G016000, Soltu.DM.09G016020, Soltu.DM.09G016030, Soltu.DM.09G016040, Soltu.DM.09G016060, Soltu.DM.09G016070, Soltu.DM.09G016080, Soltu.DM.09G016090, Soltu.DM.09G016100, Soltu.DM.09G016130, Soltu.DM.09G016140,
Soltu.DM.09G016150, Soltu.DM.09G016160, Soltu.DM.09G016170, Soltu.DM.09G016180, Soltu.DM.09G016190, Soltu.DM.09G016200, Soltu.DM.09G016210, Soltu.DM.09G016220, Soltu.DM.09G016230, Soltu.DM.09G016240, Soltu.DM.09G016250, Soltu.DM.09G016280, Soltu.DM.09G016290, Soltu.DM.09G016300, Soltu.DM.09G016310, Soltu.DM.09G016320, Soltu.DM.09G016340, Soltu.DM.09G016360, Soltu.DM.09G016370, Soltu.DM.09G016380, Soltu.DM.09G016390, Soltu.DM.09G016400, Soltu.DM.09G016410, Soltu.DM.09G016420, Soltu.DM.09G016440,
Soltu.DM.09G016450, Soltu.DM.09G016460, Soltu.DM.09G016470, Soltu.DM.09G016480, Soltu.DM.09G016510, Soltu.DM.09G016520, Soltu.DM.09G016530, Soltu.DM.09G016540, Soltu.DM.09G016550, Soltu.DM.09G016560, Soltu.DM.09G016570, Soltu.DM.09G016580, Soltu.DM.09G016610, Soltu.DM.09G016630, Soltu.DM.09G016640, Soltu.DM.09G016650, Soltu.DM.09G016660, Soltu.DM.09G016670, Soltu.DM.09G016680, Soltu.DM.09G016690, Soltu.DM.09G016710, Soltu.DM.09G016720, Soltu.DM.09G016730, Soltu.DM.09G016750, Soltu.DM.09G016760,
Soltu.DM.09G016770, Soltu.DM.09G016780, Soltu.DM.09G016800, Soltu.DM.09G016810, Soltu.DM.09G016820, Soltu.DM.09G016830, Soltu.DM.09G016840, Soltu.DM.09G016860, Soltu.DM.09G016870, Soltu.DM.09G016880, Soltu.DM.09G016890, Soltu.DM.09G016900, Soltu.DM.09G016910, Soltu.DM.09G016920, Soltu.DM.09G016930, Soltu.DM.09G016960, Soltu.DM.09G016980, Soltu.DM.09G017010, Soltu.DM.09G017050, Soltu.DM.09G017060, Soltu.DM.09G017070, Soltu.DM.09G017090, Soltu.DM.09G017100, Soltu.DM.09G017150, Soltu.DM.09G017170,
Soltu.DM.09G017210, Soltu.DM.09G017220, Soltu.DM.09G017240, Soltu.DM.09G017250, Soltu.DM.09G017300, Soltu.DM.09G017310, Soltu.DM.09G017320, Soltu.DM.09G017340, Soltu.DM.09G017350, Soltu.DM.09G017370, Soltu.DM.09G017390, Soltu.DM.09G017400, Soltu.DM.09G017410, Soltu.DM.09G017420, Soltu.DM.09G017430, Soltu.DM.09G017440, Soltu.DM.09G017460, Soltu.DM.09G017470, Soltu.DM.09G017480, Soltu.DM.09G017500, Soltu.DM.09G017530, Soltu.DM.09G017560, Soltu.DM.09G017570, Soltu.DM.09G017580, Soltu.DM.09G017590,
Soltu.DM.09G017600, Soltu.DM.09G017620, Soltu.DM.09G017630, Soltu.DM.09G017650, Soltu.DM.09G017680, Soltu.DM.09G017690, Soltu.DM.09G017700, Soltu.DM.09G017710, Soltu.DM.09G017720, Soltu.DM.09G017730, Soltu.DM.09G017740, Soltu.DM.09G017750, Soltu.DM.09G017760, Soltu.DM.09G017770, Soltu.DM.09G017780, Soltu.DM.09G017790, Soltu.DM.09G017800, Soltu.DM.09G017810, Soltu.DM.09G017820, Soltu.DM.09G017830, Soltu.DM.09G017840, Soltu.DM.09G017850, Soltu.DM.09G017860, Soltu.DM.09G017880, Soltu.DM.09G017890,
Soltu.DM.09G017910, Soltu.DM.09G017940, Soltu.DM.09G018020, Soltu.DM.09G018030, Soltu.DM.09G018040, Soltu.DM.09G018050, Soltu.DM.09G018060, Soltu.DM.09G018080, Soltu.DM.09G018090, Soltu.DM.09G018100, Soltu.DM.09G018110, Soltu.DM.09G018130, Soltu.DM.09G018140, Soltu.DM.09G018150, Soltu.DM.09G018160, Soltu.DM.09G018180, Soltu.DM.09G018200, Soltu.DM.09G018220, Soltu.DM.09G018230, Soltu.DM.09G018240, Soltu.DM.09G018250, Soltu.DM.09G018260, Soltu.DM.09G018270, Soltu.DM.09G018280, Soltu.DM.09G018340,
Soltu.DM.09G018350, Soltu.DM.09G018360, Soltu.DM.09G018380, Soltu.DM.09G018400, Soltu.DM.09G018410, Soltu.DM.09G018430, Soltu.DM.09G018440, Soltu.DM.09G018450, Soltu.DM.09G018480, Soltu.DM.09G018490, Soltu.DM.09G018500, Soltu.DM.09G018510, Soltu.DM.09G018530, Soltu.DM.09G018540, Soltu.DM.09G018550, Soltu.DM.09G018560, Soltu.DM.09G018580, Soltu.DM.09G018590, Soltu.DM.09G018610, Soltu.DM.09G018620, Soltu.DM.09G018630, Soltu.DM.09G018640, Soltu.DM.09G018650, Soltu.DM.09G018660, Soltu.DM.09G018680,
Soltu.DM.09G018740, Soltu.DM.09G018750, Soltu.DM.09G018780, Soltu.DM.09G018790, Soltu.DM.09G018800, Soltu.DM.09G018810, Soltu.DM.09G018840, Soltu.DM.09G018870, Soltu.DM.09G018890, Soltu.DM.09G018900, Soltu.DM.09G018970, Soltu.DM.09G018980, Soltu.DM.09G018990, Soltu.DM.09G019000, Soltu.DM.09G019010, Soltu.DM.09G019030, Soltu.DM.09G019040, Soltu.DM.09G019050, Soltu.DM.09G019060, Soltu.DM.09G019070, Soltu.DM.09G019080, Soltu.DM.09G019090, Soltu.DM.09G019100, Soltu.DM.09G019110, Soltu.DM.09G019120,
Soltu.DM.09G019130, Soltu.DM.09G019140, Soltu.DM.09G019150, Soltu.DM.09G019160, Soltu.DM.09G019170, Soltu.DM.09G019180, Soltu.DM.09G019190, Soltu.DM.09G019210, Soltu.DM.09G019260, Soltu.DM.09G019270, Soltu.DM.09G019280, Soltu.DM.09G019320, Soltu.DM.09G019330, Soltu.DM.09G019350, Soltu.DM.09G019360, Soltu.DM.09G019370, Soltu.DM.09G019380, Soltu.DM.09G019410, Soltu.DM.09G019430, Soltu.DM.09G019460, Soltu.DM.09G019490, Soltu.DM.09G019500, Soltu.DM.09G019510, Soltu.DM.09G019530, Soltu.DM.09G019550,
Soltu.DM.09G019560, Soltu.DM.09G019570, Soltu.DM.09G019580, Soltu.DM.09G019610, Soltu.DM.09G019650, Soltu.DM.09G019700, Soltu.DM.09G019720, Soltu.DM.09G019750, Soltu.DM.09G019760, Soltu.DM.09G019790, Soltu.DM.09G019810, Soltu.DM.09G019830, Soltu.DM.09G019840, Soltu.DM.09G019850, Soltu.DM.09G019880, Soltu.DM.09G019890, Soltu.DM.09G019910, Soltu.DM.09G019940, Soltu.DM.09G019960, Soltu.DM.09G019970, Soltu.DM.09G020020, Soltu.DM.09G020030, Soltu.DM.09G020040, Soltu.DM.09G020080, Soltu.DM.09G020090,
Soltu.DM.09G020100, Soltu.DM.09G020110, Soltu.DM.09G020120, Soltu.DM.09G020180, Soltu.DM.09G020190, Soltu.DM.09G020200, Soltu.DM.09G020240, Soltu.DM.09G020250, Soltu.DM.09G020290, Soltu.DM.09G020300, Soltu.DM.09G020320, Soltu.DM.09G020380, Soltu.DM.09G020410, Soltu.DM.09G020460, Soltu.DM.09G020470, Soltu.DM.09G020490, Soltu.DM.09G020500, Soltu.DM.09G020510, Soltu.DM.09G020520, Soltu.DM.09G020560, Soltu.DM.09G020570, Soltu.DM.09G020580, Soltu.DM.09G020610, Soltu.DM.09G020620, Soltu.DM.09G020660,
Soltu.DM.09G020670, Soltu.DM.09G020680, Soltu.DM.09G020690, Soltu.DM.09G020700, Soltu.DM.09G020710, Soltu.DM.09G020720, Soltu.DM.09G020730, Soltu.DM.09G020740, Soltu.DM.09G020750, Soltu.DM.09G020760, Soltu.DM.09G020800, Soltu.DM.09G020840, Soltu.DM.09G020890, Soltu.DM.09G020940, Soltu.DM.09G020970, Soltu.DM.09G020980, Soltu.DM.09G020990, Soltu.DM.09G021000, Soltu.DM.09G021010, Soltu.DM.09G021020, Soltu.DM.09G021030, Soltu.DM.09G021040, Soltu.DM.09G021050, Soltu.DM.09G021080, Soltu.DM.09G021120,
Soltu.DM.09G021130, Soltu.DM.09G021180, Soltu.DM.09G021210, Soltu.DM.09G021230, Soltu.DM.09G021240, Soltu.DM.09G021320, Soltu.DM.09G021360, Soltu.DM.09G021370, Soltu.DM.09G021410, Soltu.DM.09G021430, Soltu.DM.09G021440, Soltu.DM.09G021450, Soltu.DM.09G021470, Soltu.DM.09G021480, Soltu.DM.09G021510, Soltu.DM.09G021550, Soltu.DM.09G021560, Soltu.DM.09G021570, Soltu.DM.09G021580, Soltu.DM.09G021600, Soltu.DM.09G021620, Soltu.DM.09G021630, Soltu.DM.09G021660, Soltu.DM.09G021700, Soltu.DM.09G021750,
Soltu.DM.09G021760, Soltu.DM.09G021770, Soltu.DM.09G021780, Soltu.DM.09G021790, Soltu.DM.09G021800, Soltu.DM.09G021810, Soltu.DM.09G021820, Soltu.DM.09G021830, Soltu.DM.09G021840, Soltu.DM.09G021850, Soltu.DM.09G021860, Soltu.DM.09G021870, Soltu.DM.09G021880, Soltu.DM.09G021890, Soltu.DM.09G021900, Soltu.DM.09G021910, Soltu.DM.09G021920, Soltu.DM.09G021930, Soltu.DM.09G021940, Soltu.DM.09G021950, Soltu.DM.09G021960, Soltu.DM.09G021970, Soltu.DM.09G021980, Soltu.DM.09G021990, Soltu.DM.09G022000,
Soltu.DM.09G022010, Soltu.DM.09G022020, Soltu.DM.09G022030, Soltu.DM.09G022040, Soltu.DM.09G022050, Soltu.DM.09G022060, Soltu.DM.09G022080, Soltu.DM.09G022090, Soltu.DM.09G022140, Soltu.DM.09G022150, Soltu.DM.09G022200, Soltu.DM.09G022210, Soltu.DM.09G022230, Soltu.DM.09G022240, Soltu.DM.09G022250, Soltu.DM.09G022270, Soltu.DM.09G022280, Soltu.DM.09G022330, Soltu.DM.09G022350, Soltu.DM.09G022380, Soltu.DM.09G022390, Soltu.DM.09G022400, Soltu.DM.09G022410, Soltu.DM.09G022440, Soltu.DM.09G022480,
Soltu.DM.09G022520, Soltu.DM.09G022540, Soltu.DM.09G022550, Soltu.DM.09G022560, Soltu.DM.09G022600, Soltu.DM.09G022620, Soltu.DM.09G022630, Soltu.DM.09G022650, Soltu.DM.09G022660, Soltu.DM.09G022700, Soltu.DM.09G022710, Soltu.DM.09G022730, Soltu.DM.09G022740, Soltu.DM.09G022760, Soltu.DM.09G022770, Soltu.DM.09G022800, Soltu.DM.09G022820, Soltu.DM.09G022840, Soltu.DM.09G022850, Soltu.DM.09G022890, Soltu.DM.09G022930, Soltu.DM.09G022960, Soltu.DM.09G022970, Soltu.DM.09G023030, Soltu.DM.09G023070,
Soltu.DM.09G023080, Soltu.DM.09G023100, Soltu.DM.09G023200, Soltu.DM.09G023220, Soltu.DM.09G023290, Soltu.DM.09G023320, Soltu.DM.09G023360, Soltu.DM.09G023490, Soltu.DM.09G023500, Soltu.DM.09G023540, Soltu.DM.09G023580, Soltu.DM.09G023590, Soltu.DM.09G023600, Soltu.DM.09G023670, Soltu.DM.09G023690, Soltu.DM.09G023710, Soltu.DM.09G023810, Soltu.DM.09G023820, Soltu.DM.09G023880, Soltu.DM.09G023890, Soltu.DM.09G023900, Soltu.DM.09G023910, Soltu.DM.09G023930, Soltu.DM.09G023950, Soltu.DM.09G023960,
Soltu.DM.09G023970, Soltu.DM.09G024020, Soltu.DM.09G024070, Soltu.DM.09G024080, Soltu.DM.09G024110, Soltu.DM.09G024120, Soltu.DM.09G024140, Soltu.DM.09G024200, Soltu.DM.09G024230, Soltu.DM.09G024290, Soltu.DM.09G024300, Soltu.DM.09G024310, Soltu.DM.09G024330, Soltu.DM.09G024360, Soltu.DM.09G024370, Soltu.DM.09G024420, Soltu.DM.09G024440, Soltu.DM.09G024460, Soltu.DM.09G024470, Soltu.DM.09G024480, Soltu.DM.09G024490, Soltu.DM.09G024500, Soltu.DM.09G024520, Soltu.DM.09G024530, Soltu.DM.09G024540,
Soltu.DM.09G024550, Soltu.DM.09G024580, Soltu.DM.09G024590, Soltu.DM.09G024600, Soltu.DM.09G024610, Soltu.DM.09G024620, Soltu.DM.09G024630, Soltu.DM.09G024640, Soltu.DM.09G024670, Soltu.DM.09G024680, Soltu.DM.09G024690, Soltu.DM.09G024730, Soltu.DM.09G024750, Soltu.DM.09G024770, Soltu.DM.09G024800, Soltu.DM.09G024810, Soltu.DM.09G024830, Soltu.DM.09G024870, Soltu.DM.09G024920, Soltu.DM.09G024950, Soltu.DM.09G024960, Soltu.DM.09G024970, Soltu.DM.09G025060, Soltu.DM.09G025080, Soltu.DM.09G025160,
Soltu.DM.09G025200, Soltu.DM.09G025210, Soltu.DM.09G025270, Soltu.DM.09G025320, Soltu.DM.09G025400, Soltu.DM.09G025410, Soltu.DM.09G025430, Soltu.DM.09G025450, Soltu.DM.09G025480, Soltu.DM.09G025500, Soltu.DM.09G025510, Soltu.DM.09G025520, Soltu.DM.09G025550, Soltu.DM.09G025580, Soltu.DM.09G025660, Soltu.DM.09G025670, Soltu.DM.09G025710, Soltu.DM.09G025720, Soltu.DM.09G025730, Soltu.DM.09G025870, Soltu.DM.09G025890, Soltu.DM.09G025920, Soltu.DM.09G025960, Soltu.DM.09G025990, Soltu.DM.09G026000,
Soltu.DM.09G026040, Soltu.DM.09G026060, Soltu.DM.09G026090, Soltu.DM.09G026260, Soltu.DM.09G026270, Soltu.DM.09G026310, Soltu.DM.09G026330, Soltu.DM.09G026340, Soltu.DM.09G026400, Soltu.DM.09G026420, Soltu.DM.09G026450, Soltu.DM.09G026520, Soltu.DM.09G026530, Soltu.DM.09G026540, Soltu.DM.09G026550, Soltu.DM.09G026560, Soltu.DM.09G026570, Soltu.DM.09G026580, Soltu.DM.09G026590, Soltu.DM.09G026600, Soltu.DM.09G026610, Soltu.DM.09G026620, Soltu.DM.09G026640, Soltu.DM.09G026650, Soltu.DM.09G026750,
Soltu.DM.09G026790, Soltu.DM.09G026820, Soltu.DM.09G026850, Soltu.DM.09G026860, Soltu.DM.09G026870, Soltu.DM.09G026880, Soltu.DM.09G026890, Soltu.DM.09G026940, Soltu.DM.09G026970, Soltu.DM.09G026990, Soltu.DM.09G027000, Soltu.DM.09G027030, Soltu.DM.09G027050, Soltu.DM.09G027060, Soltu.DM.09G027070, Soltu.DM.09G027080, Soltu.DM.09G027100, Soltu.DM.09G027110, Soltu.DM.09G027120, Soltu.DM.09G027130, Soltu.DM.09G027150, Soltu.DM.09G027190, Soltu.DM.09G027200, Soltu.DM.09G027210, Soltu.DM.09G027240,
Soltu.DM.09G027300, Soltu.DM.09G027320, Soltu.DM.09G027330, Soltu.DM.09G027350, Soltu.DM.09G027360, Soltu.DM.09G027380, Soltu.DM.09G027400, Soltu.DM.09G027430, Soltu.DM.09G027460, Soltu.DM.09G027480, Soltu.DM.09G027490, Soltu.DM.09G027530, Soltu.DM.09G027570, Soltu.DM.09G027600, Soltu.DM.09G027610, Soltu.DM.09G027620, Soltu.DM.09G027630, Soltu.DM.09G027650, Soltu.DM.09G027660, Soltu.DM.09G027680, Soltu.DM.09G027690, Soltu.DM.09G027700, Soltu.DM.09G027710, Soltu.DM.09G027720, Soltu.DM.09G027730,
Soltu.DM.09G027740, Soltu.DM.09G027750, Soltu.DM.09G027760, Soltu.DM.09G027780, Soltu.DM.09G027800, Soltu.DM.09G027810, Soltu.DM.09G027820, Soltu.DM.09G027830, Soltu.DM.09G027840, Soltu.DM.09G027880, Soltu.DM.09G027960, Soltu.DM.09G027970, Soltu.DM.09G027980, Soltu.DM.09G027990, Soltu.DM.09G028000, Soltu.DM.09G028010, Soltu.DM.09G028020, Soltu.DM.09G028030, Soltu.DM.09G028040, Soltu.DM.09G028080, Soltu.DM.09G028090, Soltu.DM.09G028100, Soltu.DM.09G028110, Soltu.DM.09G028150, Soltu.DM.09G028170,
Soltu.DM.09G028180, Soltu.DM.09G028190, Soltu.DM.09G028200, Soltu.DM.09G028210, Soltu.DM.09G028220, Soltu.DM.09G028230, Soltu.DM.09G028240, Soltu.DM.09G028250, Soltu.DM.09G028260, Soltu.DM.09G028270, Soltu.DM.09G028280, Soltu.DM.09G028290, Soltu.DM.09G028300, Soltu.DM.09G028320, Soltu.DM.09G028330, Soltu.DM.09G028340, Soltu.DM.09G028350, Soltu.DM.09G028360, Soltu.DM.09G028370, Soltu.DM.09G028380, Soltu.DM.09G028390, Soltu.DM.09G028410, Soltu.DM.09G028500, Soltu.DM.09G028600, Soltu.DM.09G028610,
Soltu.DM.09G028640, Soltu.DM.09G028670, Soltu.DM.09G028680, Soltu.DM.09G028690, Soltu.DM.09G028700, Soltu.DM.09G028730, Soltu.DM.09G028740, Soltu.DM.09G028750, Soltu.DM.09G028770, Soltu.DM.09G028800, Soltu.DM.09G028860, Soltu.DM.09G028870, Soltu.DM.09G028910, Soltu.DM.09G028930, Soltu.DM.09G028950, Soltu.DM.09G028980, Soltu.DM.09G029000, Soltu.DM.09G029010, Soltu.DM.09G029030, Soltu.DM.09G029070, Soltu.DM.09G029080, Soltu.DM.09G029090, Soltu.DM.09G029100, Soltu.DM.09G029120, Soltu.DM.09G029130,
Soltu.DM.09G029180, Soltu.DM.09G029190, Soltu.DM.09G029200, Soltu.DM.09G029210, Soltu.DM.09G029250, Soltu.DM.09G029260, Soltu.DM.09G029270, Soltu.DM.09G029280, Soltu.DM.09G029290, Soltu.DM.09G029300, Soltu.DM.09G029320, Soltu.DM.09G029350, Soltu.DM.09G029370, Soltu.DM.09G029400, Soltu.DM.09G029420, Soltu.DM.09G029430, Soltu.DM.09G029480, Soltu.DM.09G029500, Soltu.DM.09G029510, Soltu.DM.09G029520, Soltu.DM.09G029530, Soltu.DM.09G029540, Soltu.DM.09G029550, Soltu.DM.09G029560, Soltu.DM.09G029570

MapMan bin: not assigned
Identifier: 35
Child terms with annotated genes: not assigned > not annotated (37443)
